A KEGG organism pathway
Organism: Pseudochaenichthys georgianus (South Georgia icefish) (Eukaryotes > Animals > Fishes > other Teleostei)
The steps and any description are KEGG's general ones. This genome's genes are matched to them by orthology.

Reaction sequence 1
1) trans,trans-Farnesyl diphosphate => Presqualene diphosphate. 2 trans,trans-Farnesyl diphosphate <=> Diphosphate + Presqualene diphosphate (R00702, EC 2.5.1.21). Catalysed by farnesyl-diphosphate farnesyltransferase: fdft1 (117439939).
2) Presqualene diphosphate => Squalene. Presqualene diphosphate + NADPH + H+ <=> Diphosphate + Squalene + NADP+ (R02872, EC 2.5.1.21). Catalysed by farnesyl-diphosphate farnesyltransferase: fdft1.
3) Squalene => (S)-2,3-Epoxysqualene. Squalene + Oxygen + [Reduced NADPH---hemoprotein reductase] <=> (S)-2,3-Epoxysqualene + [Oxidized NADPH---hemoprotein reductase] + H2O (R02874, EC 1.14.14.17). Catalysed by squalene monooxygenase: sqlea (117461103).
4) (S)-2,3-Epoxysqualene <=> Lanosterol (R03199, EC 5.4.99.7). Catalysed by lanosterol synthase: 117466554, 117466555.
5) Lanosterol => 4,4-Dimethyl-5alpha-cholesta-8,14,24-trien-3beta-ol. Lanosterol + 3 [Reduced NADPH---hemoprotein reductase] + 3 Oxygen <=> 4,4-Dimethyl-5alpha-cholesta-8,14,24-trien-3beta-ol + Formate + 3 [Oxidized NADPH---hemoprotein reductase] + 4 H2O (R05640, EC 1.14.14.154). Catalysed by sterol 14alpha-demethylase: cyp51a1 (117455132).
6) 4,4-Dimethyl-5alpha-cholesta-8,14,24-trien-3beta-ol => 14-Demethyllanosterol. 14-Demethyllanosterol + NADP+ <=> 4,4-Dimethyl-5alpha-cholesta-8,14,24-trien-3beta-ol + NADPH + H+ (R05639, EC 1.3.1.70). Catalysed by Delta14-sterol reductase: tm7sf2 (117458705); Delta14-sterol reductase (lamin-B receptor): lbr (117440017).
7) 14-Demethyllanosterol => 4alpha-Methylzymosterol-4-carboxylate. 14-Demethyllanosterol + 6 Ferrocytochrome b5 + 3 Oxygen + 6 H+ <=> 4alpha-Methylzymosterol-4-carboxylate + 6 Ferricytochrome b5 + 4 H2O (R07509, EC 1.14.18.9). Catalysed by methylsterol monooxygenase: msmo1 (117453770).
8) 4alpha-Methylzymosterol-4-carboxylate => 3-Keto-4-methylzymosterol. 4alpha-Methylzymosterol-4-carboxylate + NADP+ <=> 3-Keto-4-methylzymosterol + NADPH + H+ + CO2 (R07494, EC 1.1.1.170). Catalysed by sterol-4alpha-carboxylate 3-dehydrogenase (decarboxylating): nsdhl (117454062).
9) 3-Keto-4-methylzymosterol => 4alpha-Methylzymosterol. 3-Keto-4-methylzymosterol + NADPH + H+ <=> 4alpha-Methylzymosterol + NADP+ (R07495, EC 1.1.1.270). Catalysed by 17beta-estradiol 17-dehydrogenase / 3beta-hydroxysteroid 3-dehydrogenase: hsd17b7 (117445711), 117462512.
10) 4alpha-Methylzymosterol => 4alpha-Carboxy-5alpha-cholesta-8,24-dien-3beta-ol. 4alpha-Methylzymosterol + 6 Ferrocytochrome b5 + 3 Oxygen + 6 H+ <=> 4alpha-Carboxy-5alpha-cholesta-8,24-dien-3beta-ol + 6 Ferricytochrome b5 + 4 H2O (R12403, EC 1.14.18.9). Catalysed by methylsterol monooxygenase: msmo1.
11) 4alpha-Carboxy-5alpha-cholesta-8,24-dien-3beta-ol => Zymosterone. 4alpha-Carboxy-5alpha-cholesta-8,24-dien-3beta-ol + NADP+ <=> Zymosterone + NADPH + H+ + CO2 (R12404, EC 1.1.1.170). Catalysed by sterol-4alpha-carboxylate 3-dehydrogenase (decarboxylating): nsdhl.
12) Zymosterone => Zymosterol. Zymosterone + NADPH + H+ <=> Zymosterol + NADP+ (R12405, EC 1.1.1.270). Catalysed by 17beta-estradiol 17-dehydrogenase / 3beta-hydroxysteroid 3-dehydrogenase: hsd17b7, 117462512.
13) Zymosterol <=> 5alpha-Cholest-8-en-3beta-ol. Zymosterol + NADPH + H+ <=> 5alpha-Cholest-8-en-3beta-ol + NADP+ (R07498, EC 1.3.1.72). Catalysed by Delta24-sterol reductase: dhcr24 (117445951).
14) 5alpha-Cholest-8-en-3beta-ol => Lathosterol. Lathosterol <=> 5alpha-Cholest-8-en-3beta-ol (R03353, EC 5.3.3.5). Catalysed by cholestenol Delta-isomerase: ebp (117450096).
15) Lathosterol => 7-Dehydrocholesterol. Lathosterol + 2 Ferrocytochrome b5 + Oxygen + 2 H+ <=> 7-Dehydrocholesterol + 2 Ferricytochrome b5 + 2 H2O (R07215, EC 1.14.19.20). Catalysed by Delta7-sterol 5-desaturase: 117458494.
16) 7-Dehydrocholesterol => Cholesterol. Cholesterol + NAD+ <=> 7-Dehydrocholesterol + NADH + H+ (R01451, EC 1.3.1.21). Catalysed by 7-dehydrocholesterol reductase: dhcr7 (117441212). Alternatively: Cholesterol + NADP+ <=> 7-Dehydrocholesterol + NADPH + H+ (R01456, EC 1.3.1.21). Catalysed by 7-dehydrocholesterol reductase: dhcr7.

Reaction sequence 2
1) 7-Dehydrocholesterol => Vitamin D3. 7-Dehydrocholesterol + hn <=> Vitamin D3 (R03311). Non-enzymatic.
2) Vitamin D3 => Calcidiol. Calcidiol + [Oxidized NADPH---hemoprotein reductase] + H2O <=> Vitamin D3 + [Reduced NADPH---hemoprotein reductase] + Oxygen (R03611, EC 1.14.14.24). Catalysed by vitamin D 25-hydroxylase: cyp2r1 (117468460).
3) Calcidiol => Calcitriol. Calcidiol + 2 Reduced adrenal ferredoxin + 2 H+ + Oxygen <=> Calcitriol + Oxidized adrenal ferredoxin + H2O (R03610, EC 1.14.15.18). Catalysed by calcidiol 1-monooxygenase (25-hydroxyvitamin D3 1alpha-hydroxylase): cyp27b1 (117446167).

Further reactions
Obtusifoliol => 4alpha-Methyl-5alpha-ergosta-8,14,24(28)-trien-3beta-ol. Obtusifoliol + 3 [Reduced NADPH---hemoprotein reductase] + 3 Oxygen <=> 4alpha-Methyl-5alpha-ergosta-8,14,24(28)-trien-3beta-ol + Formate + 3 [Oxidized NADPH---hemoprotein reductase] + 4 H2O (R05731, EC 1.14.14.154). Catalysed by sterol 14alpha-demethylase: cyp51a1.
4alpha-Methyl-5alpha-ergosta-8,14,24(28)-trien-3beta-ol => 4alpha-Methylfecosterol. 4alpha-Methyl-5alpha-ergosta-8,14,24(28)-trien-3beta-ol + NADPH + H+ <=> 4alpha-Methylfecosterol + NADP+ (R07483, EC 1.3.1.70). Catalysed by Delta14-sterol reductase: tm7sf2.
4alpha-Methylfecosterol <=> 24-Methylenelophenol (R07484, EC 5.3.3.5). Catalysed by cholestenol Delta-isomerase: ebp.
Delta7-Avenasterol => 5-Dehydroavenasterol. Delta7-Avenasterol + 2 Ferrocytochrome b5 + Oxygen + 2 H+ <=> 5-Dehydroavenasterol + 2 Ferricytochrome b5 + 2 H2O (R07486, EC 1.14.19.20). Catalysed by Delta7-sterol 5-desaturase: 117458494.
5-Dehydroavenasterol <=> Isofucosterol (R07487, EC 1.3.1.21). Catalysed by 7-dehydrocholesterol reductase: dhcr7.
Isofucosterol => beta-Sitosterol. Isofucosterol + NADPH + H+ <=> beta-Sitosterol + NADP+ (R07488, EC 1.3.1.-). Catalysed by Delta24-sterol reductase: dhcr24.
Episterol => 5-Dehydroepisterol. Episterol + 2 Ferrocytochrome b5 + Oxygen + 2 H+ <=> 5-Dehydroepisterol + 2 Ferricytochrome b5 + 2 H2O (R07491, EC 1.14.19.20). Catalysed by Delta7-sterol 5-desaturase: 117458494.
5-Dehydroepisterol <=> 24-Methylenecholesterol (R07492, EC 1.3.1.21). Catalysed by 7-dehydrocholesterol reductase: dhcr7.
24-Methylenecholesterol => Campesterol. 24-Methylenecholesterol + NADPH + H+ <=> Campesterol + NADP+ (R07493, EC 1.3.1.-). Catalysed by Delta24-sterol reductase: dhcr24.
Episterol => 5,7,24(28)-Ergostatrienol. Episterol + 2 Ferrocytochrome b5 + Oxygen + 2 H+ <=> 5,7,24(28)-Ergostatrienol + 2 Ferricytochrome b5 + 2 H2O (R07505). Catalysed by Delta7-sterol 5-desaturase: 117458494.
24-Methylenecholesterol => 24-epi-Campesterol. 24-Methylenecholesterol + NADPH + H+ <=> 24-epi-Campesterol + NADP+ (R11096, EC 1.3.1.-). Catalysed by Delta24-sterol reductase: dhcr24.
Lanosterol <=> 24,25-Dihydrolanosterol. Lanosterol + NADPH + H+ <=> 24,25-Dihydrolanosterol + NADP+ (R03689, EC 1.3.1.72). Catalysed by Delta24-sterol reductase: dhcr24.
Lanosterol => 4,4-Dimethyl-5alpha-cholesta-8,14,24-trien-3beta-ol. Lanosterol + 6 Reduced ferredoxin + 6 H+ + 3 Oxygen <=> 4,4-Dimethyl-5alpha-cholesta-8,14,24-trien-3beta-ol + Formate + 6 Oxidized ferredoxin + 4 H2O (R12323, EC 1.14.15.36). Catalysed by sterol 14alpha-demethylase: cyp51a1.
14-Demethyllanosterol <=> 4,4-Dimethyl-5alpha-cholesta-8-en-3beta-ol. 14-Demethyllanosterol + NADPH + H+ <=> 4,4-Dimethyl-5alpha-cholesta-8-en-3beta-ol + NADP+ (R07499, EC 1.3.1.72). Catalysed by Delta24-sterol reductase: dhcr24.
Zymosterol <=> 5alpha-Cholesta-7,24-dien-3beta-ol (R04804, EC 5.3.3.5). Catalysed by cholestenol Delta-isomerase: ebp.
7-Dehydrodesmosterol <=> 7-Dehydrocholesterol. 7-Dehydrodesmosterol + NADPH + H+ <=> 7-Dehydrocholesterol + NADP+ (R07507, EC 1.3.1.72). Catalysed by Delta24-sterol reductase: dhcr24.
Lathosterol <=> 5alpha-Cholesta-7,24-dien-3beta-ol. Lathosterol + NADP+ <=> 5alpha-Cholesta-7,24-dien-3beta-ol + NADPH + H+ (R05703, EC 1.3.1.72). Catalysed by Delta24-sterol reductase: dhcr24.
Cholesterol <=> Desmosterol. Cholesterol + NADP+ <=> Desmosterol + H+ + NADPH (R01457, EC 1.3.1.72). Catalysed by Delta24-sterol reductase: dhcr24.
Cholesterol <=> Cholesterol ester. Acyl-CoA + Cholesterol <=> CoA + Cholesterol ester (R01461, EC 2.3.1.26). Catalysed by sterol O-acyltransferase: soat2 (117446071).
Cholesterol ester => Cholesterol. Cholesterol ester + H2O <=> Cholesterol + Fatty acid (R01462, EC 3.1.1.13). Catalysed by lysosomal acid lipase/cholesteryl ester hydrolase: 117441286, lipf (117441288); bile salt-stimulated lipase: 117455753, 117456352, 117456414, 117456416, 117456421, 117456439, 117461182.
Calcidiol => Secalciferol. Calcidiol + 2 Reduced adrenal ferredoxin + 2 H+ + Oxygen <=> Secalciferol + 2 Oxidized adrenal ferredoxin + H2O (R09516, EC 1.14.15.16). Catalysed by vitamin D3 24-hydroxylase: cyp24a1 (117447336).
Calcitriol => Calcitetrol. Calcitriol + 2 Reduced adrenal ferredoxin + 2 H+ + Oxygen <=> Calcitetrol + 2 Oxidized adrenal ferredoxin + H2O (R09515, EC 1.14.15.16). Catalysed by vitamin D3 24-hydroxylase: cyp24a1.

The pathway described above: Steroid biosynthesis - Pseudochaenichthys georgianus (South Georgia icefish)
KEGG pathway pgeo00100
Class: Metabolism > Lipid metabolism

Modules complete in this genome
Cholecalciferol biosynthesis (M00103)
Cholesterol biosynthesis, FPP => cholesterol (M00101)
